Siroheme biosynthesis in Oceanospirillum linum

Class: Porphyrin-containing compound metabolism. Proteins placed by automatic annotation (unreviewed entries).

Sub-pathway: sirohydrochlorin from precorrin-2
Step 1 of 1: precorrin-2 dehydrogenase (EC 1.3.1.76). Genes: BTA35_0207350 (A0A1T1HD73)
  precorrin-2 + NAD(+) = sirohydrochlorin + NADH + 2 H(+) [RHEA:15613]
